MapMan bin: Protein biosynthesis > organelle translation machineries > plastidial ribosome > small subunit proteome > psRPS11 component
Species: Arabidopsis thaliana
Database: MapMan bin assignment (Mercator4 X4, Ensembl Plants 39)
Identifier: 17.6.2.2.11
Parent bin: Protein biosynthesis > organelle translation machineries > plastidial ribosome > small subunit proteome

Genes assigned to this bin (1):
- rps11 (ribosomal protein S11)
